Organism: Sporisorium scitamineum. Proteins placed by automatic annotation (unreviewed entries).

Member: triose-phosphate isomerase (EC 5.3.1.1). Genes: SSCI18060.1 (A0A0F7RW17), SSCI16280.1 (A0A0F7RX08)
  D-glyceraldehyde 3-phosphate = dihydroxyacetone phosphate [RHEA:18585]
Member: pyruvate carboxylase (EC 6.4.1.1). Genes: SSCI24240.1 (A0A0F7S8Z7)
  hydrogencarbonate + pyruvate + ATP = oxaloacetate + ADP + phosphate + H(+) [RHEA:20844]

Pathway: gluconeogenesis (carbohydrate biosynthesis) in Sporisorium scitamineum.
